Coenzyme metabolism > tetrapyrrol biosynthesis > 5-aminolevulinic acid formation > glutamyl-tRNA reductase regulation
Daucus carota, MapMan bin assignment (PLAZA 5.0)

Identifier: 7.12.1.3
Parent bin: Coenzyme metabolism > tetrapyrrol biosynthesis > 5-aminolevulinic acid formation
Child terms with annotated genes: Coenzyme metabolism > tetrapyrrol biosynthesis > 5-aminolevulinic acid formation > glutamyl-tRNA reductase regulation > regulatory factor (FLU) (2); Coenzyme metabolism > tetrapyrrol biosynthesis > 5-aminolevulinic acid formation > glutamyl-tRNA reductase regulation > regulatory factor (GluTRBP) (1)

Coenzyme metabolism > tetrapyrrol biosynthesis > 5-aminolevulinic acid formation > glutamyl-tRNA reductase regulation > regulatory factor (FLU) (2):
- DCAR_016106
- DCAR_022662

Coenzyme metabolism > tetrapyrrol biosynthesis > 5-aminolevulinic acid formation > glutamyl-tRNA reductase regulation > regulatory factor (GluTRBP) (1):
- DCAR_007669
